Carbohydrate metabolism > sucrose metabolism > regulation of sucrose/starch partitioning > bifunctional 6-phosphofructo-2-kinase and fructose-2,6-bisphosphatase
Galdieria sulphuraria, MapMan bin assignment (Mercator4 X4, Ensembl Plants 39)

Identifier: 3.1.5.1
Parent bin: Carbohydrate metabolism > sucrose metabolism > regulation of sucrose/starch partitioning

Genes assigned to this bin (2):
- Gasu_45440 (bifunctional 6-phosphofructo-2-kinase / fructose-2,6-bisphosphatase)
- Gasu_55220 (bifunctional 6-phosphofructo-2-kinase / fructose-2,6-bisphosphatase)
